Cell wall organisation > pectin > modification and degradation > pectate lyase
Zea mays, MapMan bin assignment (PLAZA 5.0)

Identifier: 21.3.5.2
Parent bin: Cell wall organisation > pectin > modification and degradation

Genes assigned to this bin (10):
- LOC100273705 (uncharacterized LOC100273705)
- LOC100281162 (pectate lyase 8)
- LOC100281581 (pectate lyase 12)
- LOC100284055 (uncharacterized LOC100284055)
- LOC100284356 (pectate lyase)
- LOC100502180 (uncharacterized LOC100502180)
- LOC103636583 (pectate lyase 1)
- LOC107275230 (uncharacterized LOC107275230)
- LOC109939369 (pectate lyase-like)
- LOC542245 (male gametophyte-specific 2)
